# Dock10
Organism: Mus musculus (translated from human by orthology)
Identifier: Q8BZN6
Protein name: Dedicator of cytokinesis protein 10

Regulation collected from pathway and interaction resources:
Myc (Myc proto-oncogene protein) inhibits Dock10 [SPIKE; PMID 17093053]
Foxp3 (Forkhead box protein P3) regulates transcription of Dock10 [HTRIdb; PMID 20554955]
Binding partners, no direction known: Lurap1 [HPRD, SPIKE; PMID 16189514, 17145710]